Protein homeostasis > autophagy > nucleation complexes > regulatory component VPS30/ATG6
Asparagus officinalis, MapMan bin assignment (PLAZA 5.0)

Identifier: 19.3.2.2
Parent bin: Protein homeostasis > autophagy > nucleation complexes

Genes assigned to this bin (1):
- evm.TU.AsparagusV1_01.340.V1.1
